Organism: Populus trichocarpa
Source: PlantGSEA

Genes (2):
- Potri.003G120300
- Potri.001G111700

Gene list: KEGG_HYDROXYMETHYLGLUTARYL-COA_SYNTHASE
hydroxymethylglutaryl-CoA synthase
